# Multi-process regulation > SnRK1-kinase regulatory system > SnRK1 protein kinase complex > catalytic subunit alpha

Organism: Brassica rapa
Source: MapMan bin assignment (PLAZA 5.0)

Genes assigned to this bin (5):
- BraA04t16881Z
- BraA05t23171Z
- BraA01t04637Z
- BraA06t26925Z
- BraA02t08638Z

Identifier: 27.3.1.1
Parent bin: Multi-process regulation > SnRK1-kinase regulatory system > SnRK1 protein kinase complex
